One subsystem of Rhodotorula sp. strain JG-1b (RamanLab/Metabolic-Modelling-of-the-ISS-Microbiome), a genome-scale metabolic model of Rhodotorula sp.: 11 reactions and 10 genes.
The model file names no subsystems; reactions are grouped by the subsystem or pathway that their identifiers have in BiGG, VMH, KEGG or MetaCyc, so a group may be only a fragment of its pathway.

- D-fructose-6-phosphate + L-Glutamine -> D-Glucosamine phosphate + L-Glutamate in the cytosol. glutamine fructose 6 phosphate transaminase (EC 2.6.1.16), encoded by RHOSPDRAFT_28514.
- 2-Oxoglutarate + L-Alanine <-> L-Glutamate + Pyruvate in the cytosol. L alanine transaminase (EC 2.6.1.2), encoded by RHOSPDRAFT_22257.
- 2-Oxoglutarate + L-Aspartate <-> L-Glutamate + Oxaloacetate in the cytosol. aspartate transaminase (EC 2.6.1.1), encoded by RHOSPDRAFT_29397.
- L-Glutamate + H+ -> GABA + CO2 in the cytosol. Glutamate Decarboxylase (EC 4.1.1.15), encoded by RHOSPDRAFT_19635.
- GABA + 2-Oxoglutarate -> L-Glutamate + 4-Oxobutanoate in the cytosol. 4 aminobutyrate transaminase (EC 2.6.1.19), encoded by RHOSPDRAFT_34225.
- H2O + NADP + 4-Oxobutanoate -> 2 H+ + NADPH + Succinate in the cytosol. succinate semialdehyde dehydrogenase NADP (EC 1.2.1.16, 1.2.1.79), encoded by RHOSPDRAFT_29038.
- L-Alanine + Glyoxalate -> Glycine + Pyruvate in the cytosol. Alanine glyoxylate aminotransferase irreversible (EC 2.6.1.44), encoded by RHOSPDRAFT_37391.
- L-Aspartate + ATP + L-Glutamine + H2O -> AMP + L-Asparagine + L-Glutamate + H+ + PPi in the cytosol. asparagine synthase glutamine hydrolysing (EC 6.3.5.4), encoded by RHOSPDRAFT_33556 and RHOSPDRAFT_15885.
- 2-Oxoglutarate + L-Alanine <-> L-Glutamate + Pyruvate in the m0. L alanine transaminase mitochondrial (EC 2.6.1.2), encoded by RHOSPDRAFT_22257.
- 2-Oxoglutarate + L-Aspartate <-> L-Glutamate + Oxaloacetate in the z6. aspartate transaminase peroxisomal (EC 2.6.1.1), encoded by RHOSPDRAFT_29397.
- 2-Oxoglutarate + L-Glutamine + H+ + NADH -> 2 L-Glutamate + NAD in the cytosol. glutamate synthase NADH2 (EC 1.4.1.14), encoded by RHOSPDRAFT_30570.

Genes: RHOSPDRAFT_28514, RHOSPDRAFT_37391, RHOSPDRAFT_33556, RHOSPDRAFT_15885, RHOSPDRAFT_22257, RHOSPDRAFT_29038, RHOSPDRAFT_29397, RHOSPDRAFT_19635, RHOSPDRAFT_34225, RHOSPDRAFT_30570

Subsystem: Alanine, aspartate and glutamate metabolism